L-threonine degradation via oxydo-reductase pathway in Mangrovimonas yunxiaonensis

Class: Amino-acid degradation. Proteins placed by automatic annotation (unreviewed entries).

Sub-pathway: glycine from L-threonine
Step 2 of 2: glycine C-acetyltransferase (EC 2.3.1.29). Genes: kbl (IA57_05770, A0A084TKU9)
  glycine + acetyl-CoA = (2S)-2-amino-3-oxobutanoate + CoA [RHEA:20736]
